Cell wall organisation > cell wall proteins > hydroxyproline-rich glycoprotein activities > extensin activities > extensin glycosylation
Phyllostachys edulis, MapMan bin assignment (PLAZA 5.0)

Identifier: 21.4.1.3.3
Parent bin: Cell wall organisation > cell wall proteins > hydroxyproline-rich glycoprotein activities > extensin activities
Child terms with annotated genes: Cell wall organisation > cell wall proteins > hydroxyproline-rich glycoprotein activities > extensin activities > extensin glycosylation > extensin serine O-alpha-galactosyltransferase (1); Cell wall organisation > cell wall proteins > hydroxyproline-rich glycoprotein activities > extensin activities > extensin glycosylation > extensin beta-1,2-arabinosyltransferase (3); Cell wall organisation > cell wall proteins > hydroxyproline-rich glycoprotein activities > extensin activities > extensin glycosylation > extensin beta-1,3-arabinofuranosyltransferase (XEG113) (2)

Cell wall organisation > cell wall proteins > hydroxyproline-rich glycoprotein activities > extensin activities > extensin glycosylation > extensin serine O-alpha-galactosyltransferase (1):
- PH02Gene09448

Cell wall organisation > cell wall proteins > hydroxyproline-rich glycoprotein activities > extensin activities > extensin glycosylation > extensin beta-1,2-arabinosyltransferase (3):
PH02Gene25043, PH02Gene13052, PH02Gene46058

Cell wall organisation > cell wall proteins > hydroxyproline-rich glycoprotein activities > extensin activities > extensin glycosylation > extensin beta-1,3-arabinofuranosyltransferase (XEG113) (2):
PH02Gene28039, PH02Gene47357
